Protein modification > phosphorylation > TKL protein kinase superfamily > LRR-VIII protein kinase families
Lactuca sativa, MapMan bin assignment (PLAZA 5.0)

Identifier: 18.4.1.8
Parent bin: Protein modification > phosphorylation > TKL protein kinase superfamily
Child terms with annotated genes: Protein modification > phosphorylation > TKL protein kinase superfamily > LRR-VIII protein kinase families > protein kinase (LRR-VIII-1) (11); Protein modification > phosphorylation > TKL protein kinase superfamily > LRR-VIII protein kinase families > protein kinase (LRR-VIII-2) (16)

Protein modification > phosphorylation > TKL protein kinase superfamily > LRR-VIII protein kinase families > protein kinase (LRR-VIII-1) (11):
- Lsat_1_v5_gn_1_96600
- Lsat_1_v5_gn_9_81501
- Lsat_1_v5_gn_7_30600
- Lsat_1_v5_gn_9_81480
- Lsat_1_v5_gn_9_13441
- Lsat_1_v5_gn_9_81761
- Lsat_1_v5_gn_2_57540
- Lsat_1_v5_gn_9_81561
- Lsat_1_v5_gn_9_81581
- Lsat_1_v5_gn_9_39760
- Lsat_1_v5_gn_9_13421

Protein modification > phosphorylation > TKL protein kinase superfamily > LRR-VIII protein kinase families > protein kinase (LRR-VIII-2) (16):
Lsat_1_v5_gn_1_112541, Lsat_1_v5_gn_4_26820, Lsat_1_v5_gn_4_37761, Lsat_1_v5_gn_4_37780, Lsat_1_v5_gn_5_125941, Lsat_1_v5_gn_6_48121, Lsat_1_v5_gn_6_48141, Lsat_1_v5_gn_7_102060, Lsat_1_v5_gn_7_102080, Lsat_1_v5_gn_7_111781, Lsat_1_v5_gn_7_111801, Lsat_1_v5_gn_7_111841, Lsat_1_v5_gn_7_111881, Lsat_1_v5_gn_7_26661, Lsat_1_v5_gn_7_26780, Lsat_1_v5_gn_7_26820
